Organism: Caloranaerobacter azorensis DSM 13643. Proteins placed by automatic annotation (unreviewed entries).

Member: N-acetylglucosaminyldiphosphoundecaprenol N-acetyl-beta-D-mannosaminyltransferase (EC 2.4.1.187). Genes: SAMN02745135_01036 (A0A1M5TKE8)
  UDP-N-acetyl-alpha-D-mannosamine + N-acetyl-alpha-D-glucosaminyl-di-trans,octa-cis-undecaprenyl diphosphate = N-acetyl-beta-D-mannosaminyl-(1->4)-N-acetyl-alpha-D-glucosaminyl di-trans,octa-cis-undecaprenyl diphosphate + UDP + H(+) [RHEA:16053]

Pathway: teichoic acid biosynthesis (cell wall biogenesis) in Caloranaerobacter azorensis DSM 13643.
